# DCAR_017344 targets

Organism: Daucus carota
Source: PlantRegMap
Method: promoter scan with the factor's binding motif, no further support

Genes with the motif in their promoter (456):
DCAR_000177, DCAR_000193, DCAR_000353, DCAR_000513, DCAR_000514, DCAR_000590, DCAR_000601, DCAR_000623, DCAR_000624, DCAR_000962, DCAR_000963, DCAR_001012, DCAR_001013, DCAR_001053, DCAR_001057, DCAR_001058, DCAR_001299, DCAR_001458, DCAR_001569, DCAR_001610, DCAR_001652, DCAR_001666, DCAR_001720, DCAR_001737, DCAR_001805,
DCAR_001833, DCAR_001872, DCAR_002034, DCAR_002088, DCAR_002124, DCAR_002213, DCAR_002241, DCAR_002403, DCAR_002432, DCAR_002504, DCAR_002526, DCAR_002542, DCAR_002575, DCAR_002731, DCAR_002789, DCAR_002804, DCAR_002929, DCAR_002930, DCAR_002931, DCAR_003158, DCAR_003163, DCAR_003287, DCAR_003316, DCAR_003329, DCAR_003349,
DCAR_003653, DCAR_003861, DCAR_003964, DCAR_004094, DCAR_004274, DCAR_004275, DCAR_004439, DCAR_004470, DCAR_004564, DCAR_004631, DCAR_004642, DCAR_004662, DCAR_004693, DCAR_004798, DCAR_004867, DCAR_004968, DCAR_005042, DCAR_005178, DCAR_005186, DCAR_005243, DCAR_005345, DCAR_005518, DCAR_005568, DCAR_005599, DCAR_005689,
DCAR_005858, DCAR_005878, DCAR_006196, DCAR_006209, DCAR_006371, DCAR_006396, DCAR_006484, DCAR_006496, DCAR_006518, DCAR_006570, DCAR_006591, DCAR_006625, DCAR_006662, DCAR_006692, DCAR_006787, DCAR_006830, DCAR_007000, DCAR_007309, DCAR_007361, DCAR_007374, DCAR_007378, DCAR_007554, DCAR_007755, DCAR_007816, DCAR_007872,
DCAR_008122, DCAR_008127, DCAR_008307, DCAR_008606, DCAR_008663, DCAR_008673, DCAR_008697, DCAR_008708, DCAR_008712, DCAR_008839, DCAR_008906, DCAR_008908, DCAR_008920, DCAR_008924, DCAR_008926, DCAR_008930, DCAR_009145, DCAR_009194, DCAR_009197, DCAR_009356, DCAR_009386, DCAR_009387, DCAR_009411, DCAR_009462, DCAR_009533,
DCAR_009675, DCAR_009728, DCAR_009754, DCAR_009824, DCAR_009826, DCAR_009828, DCAR_009853, DCAR_009941, DCAR_009959, DCAR_010068, DCAR_010106, DCAR_010169, DCAR_010178, DCAR_010230, DCAR_010258, DCAR_010272, DCAR_010324, DCAR_010583, DCAR_010659, DCAR_010751, DCAR_010852, DCAR_010876, DCAR_010895, DCAR_011012, DCAR_011131,
DCAR_011328, DCAR_011363, DCAR_011698, DCAR_011738, DCAR_011778, DCAR_011921, DCAR_011980, DCAR_012193, DCAR_012201, DCAR_012239, DCAR_012345, DCAR_012369, DCAR_012422, DCAR_012446, DCAR_012451, DCAR_012473, DCAR_012491, DCAR_012508, DCAR_012655, DCAR_012786, DCAR_012799, DCAR_012814, DCAR_012820, DCAR_012901, DCAR_013031,
DCAR_013127, DCAR_013140, DCAR_013216, DCAR_013339, DCAR_013522, DCAR_013530, DCAR_013602, DCAR_013603, DCAR_013640, DCAR_013675, DCAR_013698, DCAR_013701, DCAR_013725, DCAR_013729, DCAR_013764, DCAR_013793, DCAR_013872, DCAR_013891, DCAR_013976, DCAR_014022, DCAR_014050, DCAR_014214, DCAR_014237, DCAR_014241, DCAR_014422,
DCAR_014439, DCAR_014518, DCAR_014540, DCAR_014564, DCAR_014767, DCAR_014768, DCAR_014865, DCAR_015018, DCAR_015124, DCAR_015244, DCAR_015301, DCAR_015349, DCAR_015425, DCAR_015651, DCAR_015756, DCAR_015795, DCAR_016005, DCAR_016063, DCAR_016546, DCAR_016574, DCAR_016654, DCAR_016664, DCAR_016722, DCAR_016743, DCAR_016847,
DCAR_016860, DCAR_016878, DCAR_016911, DCAR_017065, DCAR_017091, DCAR_017093, DCAR_017161, DCAR_017165, DCAR_017309, DCAR_017332, DCAR_017384, DCAR_017497, DCAR_017705, DCAR_017855, DCAR_017884, DCAR_018028, DCAR_018041, DCAR_018049, DCAR_018079, DCAR_018109, DCAR_018258, DCAR_018264, DCAR_018265, DCAR_018270, DCAR_018271,
DCAR_018272, DCAR_018273, DCAR_018274, DCAR_018275, DCAR_018276, DCAR_018554, DCAR_018566, DCAR_018600, DCAR_018602, DCAR_018611, DCAR_018630, DCAR_018631, DCAR_018649, DCAR_018696, DCAR_018705, DCAR_018778, DCAR_018832, DCAR_018835, DCAR_018934, DCAR_018954, DCAR_018972, DCAR_018974, DCAR_018996, DCAR_019008, DCAR_019044,
DCAR_019063, DCAR_019088, DCAR_019274, DCAR_019287, DCAR_019351, DCAR_019521, DCAR_020093, DCAR_020097, DCAR_020188, DCAR_020206, DCAR_020603, DCAR_020624, DCAR_020674, DCAR_020747, DCAR_020751, DCAR_020961, DCAR_020970, DCAR_021007, DCAR_021402, DCAR_021444, DCAR_021771, DCAR_021774, DCAR_021838, DCAR_021861, DCAR_021940,
DCAR_021941, DCAR_021977, DCAR_021983, DCAR_022002, DCAR_022018, DCAR_022046, DCAR_022053, DCAR_022069, DCAR_022070, DCAR_022093, DCAR_022262, DCAR_022311, DCAR_022338, DCAR_022437, DCAR_022454, DCAR_022483, DCAR_022539, DCAR_022763, DCAR_022804, DCAR_023024, DCAR_023040, DCAR_023053, DCAR_023090, DCAR_023135, DCAR_023139,
DCAR_023212, DCAR_023223, DCAR_023296, DCAR_023335, DCAR_023393, DCAR_023565, DCAR_023566, DCAR_023567, DCAR_023621, DCAR_023648, DCAR_023671, DCAR_023678, DCAR_023742, DCAR_023754, DCAR_023807, DCAR_023820, DCAR_024143, DCAR_024400, DCAR_024419, DCAR_024421, DCAR_024500, DCAR_024525, DCAR_024720, DCAR_024798, DCAR_024845,
DCAR_024859, DCAR_024915, DCAR_024936, DCAR_024992, DCAR_025035, DCAR_025091, DCAR_025313, DCAR_025347, DCAR_025396, DCAR_025404, DCAR_025603, DCAR_025630, DCAR_025647, DCAR_025652, DCAR_025659, DCAR_025680, DCAR_025685, DCAR_025813, DCAR_025828, DCAR_025947, DCAR_025972, DCAR_025976, DCAR_026033, DCAR_026040, DCAR_026095,
DCAR_026125, DCAR_026160, DCAR_026232, DCAR_026247, DCAR_026413, DCAR_026424, DCAR_026435, DCAR_026532, DCAR_026619, DCAR_026694, DCAR_026719, DCAR_026729, DCAR_026782, DCAR_026820, DCAR_026991, DCAR_027189, DCAR_027228, DCAR_027242, DCAR_027254, DCAR_027281, DCAR_027287, DCAR_027296, DCAR_027542, DCAR_027649, DCAR_027781,
DCAR_027923, DCAR_027931, DCAR_027980, DCAR_028032, DCAR_028123, DCAR_028326, DCAR_028391, DCAR_028478, DCAR_028639, DCAR_028701, DCAR_028720, DCAR_028742, DCAR_028781, DCAR_028942, DCAR_029128, DCAR_029133, DCAR_029171, DCAR_029398, DCAR_029475, DCAR_029701, DCAR_029723, DCAR_029762, DCAR_029766, DCAR_029888, DCAR_029927,
DCAR_029943, DCAR_030204, DCAR_030241, DCAR_030293, DCAR_030348, DCAR_030699, DCAR_030847, DCAR_030851, DCAR_030882, DCAR_031034, DCAR_031056, DCAR_031073, DCAR_031185, DCAR_031218, DCAR_031245, DCAR_031285, DCAR_031384, DCAR_031429, DCAR_031572, DCAR_031675, DCAR_031693, DCAR_031782, DCAR_031839, DCAR_031840, DCAR_032004,
DCAR_032108, DCAR_032148, DCAR_032219, DCAR_032230, DCAR_032300, DCAR_032466
